Threonine biosynthesis in Labilibaculum antarcticum SPP2

Genome GCF_002356295.1 (Bacteroidota); 3 of 3 orthologous groups present.

- ThrB, Homoserine kinase (COG0083; EC 2.7.1.39): ALGA_RS01935 (WP_096427695.1, 308 aa)
  L-homoserine + ATP = O-phospho-L-homoserine + ADP + H(+)
- SrkA, Homoserine kinase (COG2334; EC 2.7.1.39): ALGA_RS02340 (WP_096427772.1, 367 aa)
  L-homoserine + ATP = O-phospho-L-homoserine + ADP + H(+)
- ThrC, Threonine synthase (COG0498; EC 4.2.3.1): ALGA_RS01930 (WP_197705675.1, 437 aa), ALGA_RS22395 (WP_096433172.1, 437 aa)
  O-phospho-L-homoserine + H2O = L-threonine + phosphate
